Lipopolysaccharide Biosynthesis / Recycling in Bartonella senegalensis OS02
Subsystem of EMBL GEMs Bartonella senegalensis OS02, a genome-scale metabolic model of Bartonella senegalensis OS02. It holds 17 reactions and 12 genes.
The model file names no subsystems; reactions are grouped by the subsystem or pathway that their identifiers have in BiGG, VMH, KEGG or MetaCyc, so a group may be only a fragment of its pathway.

1. 3-deoxy -D-manno-octulosonic -acid 8-phosphate synthase (KDOPS), EC 2.5.1.55
   D-Arabinose 5-phosphate + H2O + Phosphoenolpyruvate => 3-Deoxy-D-manno-octulosonate 8-phosphate + Phosphate  (cytosol)
   Genes: WP_019220429.1

2. 3-deoxy-manno-octulosonate-8-phosphatase (KDOPP), EC 3.1.3.45
   H2O + 3-Deoxy-D-manno-octulosonate 8-phosphate => 3-Deoxy-D-manno-2-octulosonate + Phosphate  (cytosol)

3. 3-deoxy-manno-octulosonate cytidylyltransferase (KDOCT2), EC 2.7.7.38
   CTP + 3-Deoxy-D-manno-2-octulosonate => CMP-3-deoxy-D-manno-octulosonate + Diphosphate  (cytosol)
   Genes: WP_019220664.1

4. 3-deoxy-D-manno-octulosonic acid transferase (MOAT), EC 2.4.99.12
   CMP-3-deoxy-D-manno-octulosonate + 2,3,2'3'-Tetrakis(beta-hydroxymyristoyl)-D-glucosaminyl-1,6-beta-D-glucosamine 1,4'-bisphosphate => CMP + H+ + KDO-lipid IV(A)  (cytosol)
   Genes: WP_019222017.1

5. 3-deoxy-D-manno-octulosonic acid transferase (MOAT2), EC 2.4.99.13
   CMP-3-deoxy-D-manno-octulosonate + KDO-lipid IV(A) => CMP + H+ + KDO(2)-lipid IV(A)  (cytosol)
   Genes: WP_019222017.1

6. Endotoxin Synthesis (lauroyl transferase) (EDTXS1), EC 2.3.1.241
   Dodecanoyl-ACP (n-C12:0ACP) + KDO(2)-lipid IV(A) => Acyl carrier protein + KDO(2)-lipid IV(A) with laurate  (cytosol)
   Genes: WP_019221974.1

7. UDP-N-acetylglucosamine acyltransferase (UAGAAT), EC 2.3.1.129
   (R)-3-Hydroxytetradecanoyl-[acyl-carrier protein] + UDP-N-acetyl-D-glucosamine <=> Acyl carrier protein + UDP-3-O-(3-hydroxytetradecanoyl)-N-acetylglucosamine  (cytosol)
   Genes: WP_019220375.1 or (WP_011180466.1 and WP_019220375.1)

8. UDP-3-O-acetylglucosamine deacetylase (UHGADA), EC 3.5.1.108
   H2O + UDP-3-O-(3-hydroxytetradecanoyl)-N-acetylglucosamine => Acetate + UDP-3-O-(3-hydroxytetradecanoyl)-D-glucosamine  (cytosol)
   Genes: WP_034989086.1

9. UDP-3-O-(3-hydroxymyristoyl)glucosamine acyltransferase (U23GAAT), EC 2.3.1.191
   (R)-3-Hydroxytetradecanoyl-[acyl-carrier protein] + UDP-3-O-(3-hydroxytetradecanoyl)-D-glucosamine => Acyl carrier protein + H+ + UDP-2,3-bis(3-hydroxytetradecanoyl)glucosamine  (cytosol)
   Genes: WP_019220377.1

10. Lipid A disaccaride synthase (LPADSS), EC 2.4.1.182
   2,3-Bis(3-hydroxytetradecanoyl)-beta-D-glucosaminyl 1-phosphate + UDP-2,3-bis(3-hydroxytetradecanoyl)glucosamine => H+ + Lipid A Disaccharide + UDP  (cytosol)
   Genes: WP_019220373.1

11. Tetraacyldisaccharide 4'kinase (TDSK), EC 2.7.1.130
   ATP + Lipid A Disaccharide => ADP + H+ + 2,3,2'3'-Tetrakis(beta-hydroxymyristoyl)-D-glucosaminyl-1,6-beta-D-glucosamine 1,4'-bisphosphate  (cytosol)
   Genes: WP_019222018.1

12. UDP-sugar hydrolase (USHD), EC 3.6.1.54
   H2O + UDP-2,3-bis(3-hydroxytetradecanoyl)glucosamine => 2 H+ + 2,3-Bis(3-hydroxytetradecanoyl)-beta-D-glucosaminyl 1-phosphate + UMP  (cytosol)

13. Endotoxin Synthesis (myristoyl transferase) (EDTXS2), EC 2.3.1.243
   KDO(2)-lipid IV(A) with laurate + Myristoyl-ACP (n-C14:0ACP) => Acyl carrier protein + KDO(2)-lipid (A)  (cytosol)

14. Lipid A transport via ABC system (periplasm) (LIPAabcpp)
   ATP [cytosol] + H2O [cytosol] + KDO(2)-lipid (A) [cytosol] => ADP [cytosol] + H+ [cytosol] + Phosphate [cytosol] + KDO(2)-lipid (A) [periplasm]
   Genes: WP_019220900.1 or WP_019221147.1

15. Phosphoethanolamine transferase (c-C16:1) (PETNT161pp)
   KDO(2)-lipid (A) + Phosphatidylethanolamine (dihexadec-9enoyl, n-C16:1) => 1,2-Diacyl-sn-glycerol (dihexadec-9-enoyl, n-C16:1) + Phosphoethanolamine KDO(2)-lipid (A)  (periplasm)

16. Phosphoethanolamine lipid A transport via vector (periplasm to extracellular) (ENLIPAtex)
   Phosphoethanolamine KDO(2)-lipid (A) [periplasm] => Phosphoethanolamine KDO(2)-lipid (A) [extracellular space]

17. Phosphoethanolamine transferase (c-C16:1) (PETNT181pp)
   KDO(2)-lipid (A) + Phosphatidylethanolamine (dioctadec-11-enoyl, n-C18:1) => 1,2-Diacyl-sn-glycerol (dioctadec-11-enoyl, n-C18:1) + Phosphoethanolamine KDO(2)-lipid (A)  (periplasm)

Genes: WP_019221974.1, WP_019220664.1, WP_019220429.1, WP_019220900.1, WP_019221147.1, WP_019220373.1, WP_019222017.1, WP_019222018.1, WP_019220377.1, WP_019220375.1, WP_011180466.1, WP_034989086.1